Ureide biosynthesis

Organism: Sorghum bicolor
Source: Plant Reactome R-SBI-1119407; GO: ureide biosynthetic process (GO:0010137)

Inferred computationally, by protein orthology, from the curated rice pathway; names of forms and residue numbers follow that pathway's proteins.

Part of: Nucleotide metabolism

Steps, following the curated links (steps without a link are placed after those that make their inputs):

Step 1: Xanthine dehydrogenase
Reaction: H2O + NAD+ [cytosol] + xanthine [cytosol] -> H+ [cytosol] + NADH [cytosol] + urate [cytosol]
Enzyme or catalyst: LOC110434890 [cytosol], xanthine dehydrogenase activity (EC 1.17.1.4)
Where:
  xanthine = 9H-xanthine
  urate = 7,9-dihydro-1H-purine-2,6,8(3H)-trione
Next: step 2

Step 2: Urate oxidase
Reaction: H2O + O2 + urate [peroxisomal matrix] -> 5-hydroxyisouric acid [peroxisomal matrix] + H2O2 [peroxisomal matrix]
Enzyme or catalyst: LOC110433901 [peroxisomal matrix], urate oxidase activity (EC 1.7.3.3)
Next: step 3

Step 3: Hydroxyisourate hydrolase
Reaction: H2O + 5-hydroxyisouric acid [peroxisomal matrix] -> 5-hydroxy-2-oxo-4-ureido-2,5-dihydro-1H imidazole-5-carboxylate [peroxisomal matrix]
Enzyme or catalyst: LOC8080457 [peroxisomal matrix], hydroxyisourate hydrolase activity (EC 3.5.2.17)

Step 4: IMP dehydrogenase
Reaction: H2O + NAD+ [plastid stroma] + IMP [plastid stroma] -> NADH [plastid stroma] + XMP [plastid stroma]
Enzyme or catalyst: CBS domain containing protein [plastid], IMP dehydrogenase activity (EC 1.1.1.205)
Where:
  XMP = 5'-xanthylate(2-)
  CBS domain containing protein = any of LOC8077400, LOC8079881, LOC8072747

Step 5: IMP dehydrogenase
Reaction: H2O + NAD+ [peroxisomal matrix] + IMP [peroxisomal matrix] -> NADH [peroxisomal matrix] + XMP [peroxisomal matrix]
Enzyme or catalyst: LOC8084158 [peroxisomal matrix], IMP dehydrogenase activity (EC 1.1.1.205)

Genes (7): LOC110433901, LOC110434890, LOC8072747, LOC8077400, LOC8079881, LOC8080457, LOC8084158